MapMan bin: Cellular respiration > tricarboxylic acid cycle > citrate synthase
Species: Miscanthus sinensis
Database: MapMan bin assignment (PLAZA 5.0)
Identifier: 2.3.1
Parent bin: Cellular respiration > tricarboxylic acid cycle

Genes assigned to this bin (2):
- Misin07G074000
- Misin08G094500
